# Lysine biosynthesis - Vreelandella alkaliphila
KEGG pathway halk00300
Organism: Vreelandella alkaliphila (Prokaryotes > Bacteria > other Gammaproteobacteria > Vreelandella)
Derived from the reference map by orthology, which does not show that the pathway is active here.
Class: Metabolism > Amino acid metabolism

[Lysine biosynthesis, succinyl-DAP pathway, aspartate => lysine (module M00016, complete in this genome)]
1) L-Aspartate => 4-Phospho-L-aspartate. ATP + L-Aspartate <=> ADP + 4-Phospho-L-aspartate (R00480, EC 2.7.2.4). Catalysed by aspartate kinase: CUU95_02390.
2) 4-Phospho-L-aspartate => L-Aspartate 4-semialdehyde. L-Aspartate 4-semialdehyde + Orthophosphate + NADP+ <=> 4-Phospho-L-aspartate + NADPH + H+ (R02291, EC 1.2.1.11). Catalysed by aspartate-semialdehyde dehydrogenase: asd (CUU95_16385).
3) L-Aspartate 4-semialdehyde => (2S,4S)-4-Hydroxy-2,3,4,5-tetrahydrodipicolinate. L-Aspartate 4-semialdehyde + Pyruvate <=> (2S,4S)-4-Hydroxy-2,3,4,5-tetrahydrodipicolinate + H2O (R10147, EC 4.3.3.7). Catalysed by 4-hydroxy-tetrahydrodipicolinate synthase: CUU95_09680, CUU95_11600.
4) (2S,4S)-4-Hydroxy-2,3,4,5-tetrahydrodipicolinate => 2,3,4,5-Tetrahydrodipicolinate. 2,3,4,5-Tetrahydrodipicolinate + NAD+ + H2O <=> (2S,4S)-4-Hydroxy-2,3,4,5-tetrahydrodipicolinate + NADH + H+ (R04198, EC 1.17.1.8). Catalysed by 4-hydroxy-tetrahydrodipicolinate reductase: CUU95_04290. Alternatively: 2,3,4,5-Tetrahydrodipicolinate + NADP+ + H2O <=> (2S,4S)-4-Hydroxy-2,3,4,5-tetrahydrodipicolinate + NADPH + H+ (R04199, EC 1.17.1.8). Catalysed by 4-hydroxy-tetrahydrodipicolinate reductase: CUU95_04290.
5) 2,3,4,5-Tetrahydrodipicolinate => N-Succinyl-2-L-amino-6-oxoheptanedioate. Succinyl-CoA + 2,3,4,5-Tetrahydrodipicolinate + H2O <=> CoA + N-Succinyl-2-L-amino-6-oxoheptanedioate (R04365, EC 2.3.1.117). Catalysed by 2,3,4,5-tetrahydropyridine-2,6-dicarboxylate N-succinyltransferase: dapD (CUU95_03425).
6) N-Succinyl-2-L-amino-6-oxoheptanedioate <=> N-Succinyl-LL-2,6-diaminoheptanedioate. N-Succinyl-LL-2,6-diaminoheptanedioate + 2-Oxoglutarate <=> N-Succinyl-2-L-amino-6-oxoheptanedioate + L-Glutamate (R04475, EC 2.6.1.17). Catalysed by acetylornithine/N-succinyldiaminopimelate aminotransferase: CUU95_11215; N-succinyldiaminopimelate aminotransferase: dapC (CUU95_03415).
7) N-Succinyl-LL-2,6-diaminoheptanedioate => LL-2,6-Diaminoheptanedioate. N-Succinyl-LL-2,6-diaminoheptanedioate + H2O <=> Succinate + LL-2,6-Diaminoheptanedioate (R02734, EC 3.5.1.18). Catalysed by succinyl-diaminopimelate desuccinylase: CUU95_03430.
8) LL-2,6-Diaminoheptanedioate <=> meso-2,6-Diaminoheptanedioate (R02735, EC 5.1.1.7). Catalysed by diaminopimelate epimerase: CUU95_06485.
9) meso-2,6-Diaminoheptanedioate => L-Lysine. meso-2,6-Diaminoheptanedioate <=> L-Lysine + CO2 (R00451, EC 4.1.1.20). Catalysed by diaminopimelate decarboxylase: lysA (CUU95_06480).

[Further reactions]
- meso-2,6-Diaminoheptanedioate => UDP-N-acetylmuramoyl-L-alanyl-gamma-D-glutamyl-meso-2,6-diaminopimelate. ATP + UDP-N-acetylmuramoyl-L-alanyl-D-glutamate + meso-2,6-Diaminoheptanedioate <=> ADP + Orthophosphate + UDP-N-acetylmuramoyl-L-alanyl-gamma-D-glutamyl-meso-2,6-diaminopimelate (R02788, EC 6.3.2.13). Catalysed by UDP-N-acetylmuramoyl-L-alanyl-D-glutamate--2,6-diaminopimelate ligase: CUU95_13545.
- UDP-N-acetylmuramoyl-L-alanyl-gamma-D-glutamyl-meso-2,6-diaminopimelate => UDP-N-acetylmuramoyl-L-alanyl-D-glutamyl-6-carboxy-L-lysyl-D-alanyl-D-alanine. ATP + UDP-N-acetylmuramoyl-L-alanyl-gamma-D-glutamyl-meso-2,6-diaminopimelate + D-Alanyl-D-alanine <=> ADP + Orthophosphate + UDP-N-acetylmuramoyl-L-alanyl-D-glutamyl-6-carboxy-L-lysyl-D-alanyl-D-alanine (R04617, EC 6.3.2.10). Catalysed by UDP-N-acetylmuramoyl-tripeptide--D-alanyl-D-alanine ligase: CUU95_12670, CUU95_13550.
- L-Homoserine <=> L-Aspartate 4-semialdehyde. L-Homoserine + NAD+ <=> L-Aspartate 4-semialdehyde + NADH + H+ (R01773, EC 1.1.1.3). Catalysed by homoserine dehydrogenase: CUU95_03650.
- L-Homoserine <=> L-Aspartate 4-semialdehyde. L-Homoserine + NADP+ <=> L-Aspartate 4-semialdehyde + NADPH + H+ (R01775, EC 1.1.1.3). Catalysed by homoserine dehydrogenase: CUU95_03650.

[Modules complete in this genome]
- Lysine biosynthesis, succinyl-DAP pathway, aspartate => lysine (M00016)
